# Butanoate metabolism - Synechocystis sp. PCC 6803
KEGG pathway syz00650
Organism: Synechocystis sp. PCC 6803 (Prokaryotes > Bacteria > Cyanobacteriota > Synechocystis)
Genes are placed on KEGG's reference pathway by orthology. The organism may not use every step.
Class: Metabolism > Carbohydrate metabolism

[GABA (gamma-Aminobutyrate) shunt (module M00027, partly present)]
Step 1: L-Glutamate => 4-Aminobutanoate. L-Glutamate <=> 4-Aminobutanoate + CO2 (R00261, EC 4.1.1.15). Catalysed by glutamate decarboxylase: gad (MYO_14940).
Step 2: 4-Aminobutanoate <=> Succinate semialdehyde. Reaction R01648 or R10178. No gene is listed for this step.
Step 3: Succinate semialdehyde => Succinate. Succinate semialdehyde + NAD+ + H2O <=> Succinate + NADH + H+ (R00713, EC 1.2.1.16). Catalysed by succinate-semialdehyde dehydrogenase / glutarate-semialdehyde dehydrogenase: gabD (MYO_121460). Alternatively: Succinate semialdehyde + NADP+ + H2O <=> Succinate + NADPH + H+ (R00714, EC 1.2.1.16, 1.2.1.79). Catalysed by succinate-semialdehyde dehydrogenase / glutarate-semialdehyde dehydrogenase: gabD.

[Further reactions]
* Acetyl-CoA <=> Acetoacetyl-CoA. 2 Acetyl-CoA <=> CoA + Acetoacetyl-CoA (R00238, EC 2.3.1.9). Catalysed by acetyl-CoA C-acetyltransferase: thl (MYO_113180).
* Succinate <=> Fumarate. Quinone + Succinate <=> Hydroquinone + Fumarate (R02164, EC 1.3.5.1). Catalysed by succinate dehydrogenase flavoprotein subunit: frdA (MYO_19520); succinate dehydrogenase iron-sulfur subunit: sdhB (MYO_112050), sdhB (MYO_125960); succinate dehydrogenase cytochrome b subunit: hdrB (MYO_124820).
* Pyruvate => (S)-2-Acetolactate. (S)-2-Acetolactate + CO2 <=> 2 Pyruvate (R00226, EC 2.2.1.6). Catalysed by acetolactate synthase I/II/III large subunit: ilvG (MYO_114130), ilvB (MYO_114210); acetolactate synthase I/III small subunit: ilvN (MYO_123360).
* Pyruvate => Acetyl-CoA. 2 Reduced ferredoxin + Acetyl-CoA + CO2 + 2 H+ <=> 2 Oxidized ferredoxin + Pyruvate + CoA (R01196, EC 1.2.7.1). Catalysed by pyruvate-ferredoxin/flavodoxin oxidoreductase: nifJ (MYO_128370).
* (R)-3-Hydroxybutanoyl-CoA <=> Acetoacetyl-CoA. (R)-3-Hydroxybutanoyl-CoA + NADP+ <=> Acetoacetyl-CoA + NADPH + H+ (R01977, EC 1.1.1.36). Catalysed by acetoacetyl-CoA reductase: fabG (MYO_113190).
* (R)-3-Hydroxybutanoyl-CoA <=> Poly-beta-hydroxybutyrate. n (R)-3-Hydroxybutanoyl-CoA <=> Poly-beta-hydroxybutyrate + n CoA (R04254, EC 2.3.1.304). Catalysed by poly[(R)-3-hydroxyalkanoate] polymerase subunit PhaC: phbC (MYO_18620); poly[(R)-3-hydroxyalkanoate] polymerase subunit PhaE: MYO_18610.
